Organism: Thalassovita gelatinovora NEB572, genome GCF_012295595.1 (Alphaproteobacteria); 10 of 18 orthologous groups of one pathway present.

- GlpA, Glycerol-3-phosphate dehydrogenase (COG0578; EC 1.1.5.3): HFZ77_RS05745 (WP_058262761.1, 518 aa)
  a quinone + sn-glycerol 3-phosphate = dihydroxyacetone phosphate + a quinol
- GpsA, Glycerol-3-phosphate dehydrogenase (COG0240; EC 1.1.1.94): HFZ77_RS11355 (WP_058262365.1, 320 aa)
  (1) sn-glycerol 3-phosphate + NAD(+) = dihydroxyacetone phosphate + NADH + H(+). (2) sn-glycerol 3-phosphate + NADP(+) = dihydroxyacetone phosphate + NADPH + H(+)
- LldD, Isopentenyl-diphosphate delta-isomerase (COG1304; EC 5.3.3.2): HFZ77_RS15195 (WP_058264160.1, 387 aa), HFZ77_RS18280 (WP_058261732.1, 376 aa)
  isopentenyl diphosphate = dimethylallyl diphosphate
- Dxr, 1-deoxy-D-xylulose 5-phosphate reductoisomerase (COG0743; EC 1.1.1.267): HFZ77_RS00320 (WP_058264353.1, 389 aa)
  2-C-methyl-D-erythritol 4-phosphate + NADP(+) = 1-deoxy-D-xylulose 5-phosphate + NADPH + H(+)
- IspA, Geranylgeranyl pyrophosphate synthase (COG0142; EC 2.5.1.10): HFZ77_RS11030 (WP_058261491.1, 289 aa), HFZ77_RS16115 (WP_058263933.1, 333 aa)
  isopentenyl diphosphate + (2E)-geranyl diphosphate = (2E,6E)-farnesyl diphosphate + diphosphate
- IspD, 2-C-methyl-D-erythritol 4-phosphate cytidylyltransferase (COG1211; EC 2.7.7.60): HFZ77_RS01920 (WP_058260983.1, 379 aa)
  2-C-methyl-D-erythritol 4-phosphate + CTP + H(+) = 4-CDP-2-C-methyl-D-erythritol + diphosphate
- IspE, 4-diphosphocytidyl-2-C-methyl-D-erythritol 2-phosphate synthase (COG1947; EC 2.7.1.148): HFZ77_RS16110 (WP_058263606.1, 272 aa)
  4-CDP-2-C-methyl-D-erythritol + ATP = 4-CDP-2-C-methyl-D-erythritol 2-phosphate + ADP + H(+)
- IspF, 2-C-methyl-D-erythritol 2,4-cyclodiphosphate synthase (COG0245; EC 4.6.1.12): HFZ77_RS01920 (WP_058260983.1, 379 aa)
  4-CDP-2-C-methyl-D-erythritol 2-phosphate = 2-C-methyl-D-erythritol 2,4-cyclic diphosphate + CMP
- IspG, 4-hydroxy-3-methylbut-2-enyl diphosphate synthase IspG/GcpE (COG0821; EC 1.17.7.1;EC 1.17.7.3): HFZ77_RS03960 (WP_058263284.1, 375 aa)
  (2E)-4-hydroxy-3-methylbut-2-enyl diphosphate + 2 oxidized [2Fe-2S]-[ferredoxin] + H2O = 2-C-methyl-D-erythritol 2,4-cyclic diphosphate + 2 reduced [2Fe-2S]-[ferredoxin] + H(+); (2E)-4-hydroxy-3-methylbut-2-enyl diphosphate + oxidized [flavodoxin] + H2O + 2 H(+) = 2-C-methyl-D-erythritol 2,4-cyclic diphosphate + reduced [flavodoxin]
- IspH, 4-Hydroxy-3-methylbut-2-enyl diphosphate reductase IspH (COG0761; EC 1.17.7.4): HFZ77_RS13715 (WP_058263083.1, 316 aa)
  (1) isopentenyl diphosphate + 2 oxidized [2Fe-2S]-[ferredoxin] + H2O = (2E)-4-hydroxy-3-methylbut-2-enyl diphosphate + 2 reduced [2Fe-2S]-[ferredoxin] + 2 H(+). (2) dimethylallyl diphosphate + 2 oxidized [2Fe-2S]-[ferredoxin] + H2O = (2E)-4-hydroxy-3-methylbut-2-enyl diphosphate + 2 reduced [2Fe-2S]-[ferredoxin] + 2 H(+)
Not found in this genome: DAK1 (COG2376), GldA (COG0371), PksG (COG3425), HMG1 (COG1257), ERG12 (COG1577), ERG8 (COG3890), MVD1 (COG3407), Idi (COG1443)

Pathway or system: Isoprenoid biosynthesis.
